Purine nucleoside salvage in Halorubrum lipolyticum DSM 21995

Class: Purine metabolism. Proteins placed by automatic annotation (unreviewed entries).

Member: purine-nucleoside phosphorylase (EC 2.4.2.1). Genes: C469_06586 (M0NWD2)
  a purine D-ribonucleoside + phosphate = a purine nucleobase + alpha-D-ribose 1-phosphate [RHEA:19805]
